A/V-type ATP synthase in Thermobifida fusca UPMC 901

Genome GCF_015034585.1 (Actinomycetota); 1 of 8 orthologous groups present.

- NtpH, Archaeal/vacuolar-type H+-ATPase subunit H (COG2811; EC 7.1.2.2): IM867_RS05235 (WP_011290639.1, 388 aa)
Not found in this genome: NtpA (COG1155), NtpB (COG1156), NtpI (COG1269), NtpE (COG1390), NtpD (COG1394), NtpF (COG1436), NtpC (COG1527)
